One subsystem of EMBL GEMs Calditerricola satsumensis JCM 14719, a genome-scale metabolic model of Calditerricola satsumensis JCM 14719: 17 reactions and 5 genes.
The model file names no subsystems; reactions are grouped by the subsystem or pathway that their identifiers have in BiGG, VMH, KEGG or MetaCyc, so a group may be only a fragment of its pathway.

reaction | equation | compartment | EC | gene rule | PMID
Calcium / sodium antiporter (1:1) | Calcium [cytosol] + Sodium [periplasm] <=> Sodium [cytosol] + Calcium [periplasm] | several | - | - | -
Chloride transport out via proton antiport (2:1) (periplasm) | H+ [cytosol] + 2 Chloride [periplasm] => 2 Chloride [cytosol] + H+ [periplasm] | several | - | - | -
Cobalt (Co+2) transport out via proton antiport (periplasm) | Co2+ [cytosol] + H+ [periplasm] => H+ [cytosol] + Co2+ [periplasm] | several | - | WP_054671458.1 | -
Cuprous Oxidase (Cu+1) | 4 Cu+ + 4 H+ + O2 => 4 Cu2+ + 2 H2O | periplasm | 1.16.3 | WP_083462896.1 or WP_083463103.1 | -
Copper transport in via permease (no H+) | Cu2+ [periplasm] => Cu2+ [cytosol] | several | - | - | -
Ferroxidase | 4 Fe2+ + 4 H+ + O2 => 4 Fe3+ + 2 H2O | periplasm | 1.16.3.1 | WP_083462896.1 or WP_083463103.1 | -
Magnesium (Mg+2) ABC transporter (ubtake, periplasm) | ATP [cytosol] + H2O [cytosol] + Magnesium [periplasm] => ADP [cytosol] + H+ [cytosol] + Magnesium [cytosol] + Phosphate [cytosol] | several | 3.6.3.2 | WP_054669809.1 | -
Manganese (Mn+2) transport out via proton antiport (periplasm) | Mn2+ [cytosol] + H+ [periplasm] => H+ [cytosol] + Mn2+ [periplasm] | several | - | WP_054671458.1 | -
Ammonia reversible transport (periplasm) | Ammonium [periplasm] <=> Ammonium [cytosol] | several | - | none (spontaneous) | -
Nickle (Ni+2) transport out via proton antiport (periplasm) | Nickel [cytosol] + H+ [periplasm] => H+ [cytosol] + Nickel [periplasm] | several | - | WP_054671458.1 | -
O2 transport via diffusion (periplasm) | O2 [periplasm] <=> O2 [cytosol] | several | - | none (spontaneous) | -
Phosphate reversible transport via symport (periplasm) | H+ [periplasm] + Phosphate [periplasm] <=> H+ [cytosol] + Phosphate [cytosol] | several | - | WP_054671898.1 | -
Sulfate transport in via proton symport (periplasm to cytoplasm) | H+ [periplasm] + Sulfate [periplasm] => H+ [cytosol] + Sulfate [cytosol] | several | - | - | -
Cadmium (Cd+2) transport out via proton antiport (periplasm) | Cadmium [cytosol] + H+ [periplasm] => H+ [cytosol] + Cadmium [periplasm] | several | - | WP_054671458.1 | -
Cadmium (+2) transport in via permease (no H+) | Cadmium [periplasm] => Cadmium [cytosol] | several | - | - | -
Zinc (Zn+2) transport out via proton antiport (periplasm) | Zinc [cytosol] + H+ [periplasm] => H+ [cytosol] + Zinc [periplasm] | several | - | WP_054671458.1 | -
Zinc transport in via permease (no H+) | Zinc [periplasm] => Zinc [cytosol] | several | - | - | -

Genes: WP_054671458.1, WP_083462896.1, WP_083463103.1, WP_054669809.1, WP_054671898.1

Subsystem: Inorganic Ion Transport and Metabolism